Other Amino Acid Metabolism in Actinophytocola xinjiangensis CGMCC 4 4663
Subsystem of EMBL GEMs Actinophytocola xinjiangensis CGMCC 4 4663, a genome-scale metabolic model of Actinophytocola xinjiangensis CGMCC 4 4663. It holds 4 reactions and 4 genes.
The model file names no subsystems; reactions are grouped by the subsystem or pathway that their identifiers have in BiGG, VMH, KEGG or MetaCyc, so a group may be only a fragment of its pathway.

1. Amidase (AMID4), EC 3.5.1.4
   H2O + Acetamide → Acetate + Ammonium  (cytosol)
   Genes: WP_075134814.1

2. Choline dehydrogenase (CHOLD), EC 1.1.1.1
   Choline + Nicotinamide adenine dinucleotide → Betaine aldehyde + H+ + Nicotinamide adenine dinucleotide - reduced  (cytosol)
   Genes: WP_075134478.1

3. D amino acid oxidase (DALAOX), EC 1.4.3.3
   D-Alanine + H2O + O2 → Hydrogen peroxide + Ammonium + Pyruvate  (cytosol)
   Genes: WP_075134046.1

4. G glutamyltransferase (GTMLT), EC 2.3.2.2
   L-Alanine + Reduced glutathione → Cys-Gly + 5 L Glutamyl L alanine  (cytosol)
   Genes: WP_075132582.1